Murein Biosynthesis in Microbacterium oxydans BEL4b
Subsystem of EMBL GEMs Microbacterium oxydans BEL4b, a genome-scale metabolic model of Microbacterium oxydans BEL4b. It holds 4 reactions and 4 genes.
The model file names no subsystems; reactions are grouped by the subsystem or pathway that their identifiers have in BiGG, VMH, KEGG or MetaCyc, so a group may be only a fragment of its pathway.

- N-Acetyl-D-mannosamine + H2O + Phosphoenolpyruvate → N-Acetylneuraminate + Phosphate in the cytosol. N-Acetylneuraminate pyruvate-lyase (EC 2.5.1.56), encoded by WP_045278802.1.
- H2O + Two linked disacharide pentapeptide and tripeptide murein units (uncrosslinked, middle of chain) → D-Alanine + Two linked disacharide tetrapeptide and tripeptide murein units (uncrosslinked, middle of chain) in the periplasm. Murein D,D-carboxypeptidase (murein5p3p) (periplasm) (EC 3.4.16.4), no gene assigned.
- 2 Undecaprenyl-diphospho-N-acetylmuramoyl-(N-acetylglucosamine)-L-ala-D-glu-meso-2,6-diaminopimeloyl-D-ala-D-ala [cytosol] → 2 H+ [cytosol] + 2 Undecaprenyl diphosphate [cytosol] + Two linked disacharide pentapeptide murein units (uncrosslinked, middle of chain) [periplasm]. Murein polymerizing transglycosylase, encoded by WP_045279501.1 or WP_045279949.1.
- Two linked disacharide pentapeptide murein units (uncrosslinked, middle of chain) → D-Alanyl-D-alanine + Two disacharide linked murein units, pentapeptide corsslinked tripeptide (A2pm->A2pm) (middle of chain) in the periplasm. Murein crosslinking transpeptidase 1B:(A2pm->A2pm) (periplasm), encoded by WP_045278577.1 or WP_045279501.1.

Genes: WP_045278802.1, WP_045278577.1, WP_045279501.1, WP_045279949.1